Glycine biosynthesis in Atlantibacter hermannii NBRC 105704

Class: Amino-acid biosynthesis. Proteins placed by automatic annotation (unreviewed entries).

Sub-pathway: glycine from L-serine
Step 1 of 1: glycine hydroxymethyltransferase (EC 2.1.2.1). Genes: glyA (EH105704_01_09270, H5UYD4)
  (6R)-5,10-methylene-5,6,7,8-tetrahydrofolate + glycine + H2O = (6S)-5,6,7,8-tetrahydrofolate + L-serine [RHEA:15481]
